Clusters of the STRING functional association network
Organism: Dictyostelium discoideum
Each line gives the genes, then the name.

DDB0184029, gacL, gacX, gacK, XacC, DDB0185589, DDB0185494, gacR, DDB0205468, DDB0205431, gacI, gacU, DDB0190235, DDB_G0267768, ctnC, DDB_G0274775 -> Mixed, incl. Rho GTPase-activating protein domain, and PH domain containing protein Boi1/Boi2-like
DDB0184029, gacK, DDB0185589, DDB0185494, gacR, DDB0205468, DDB0205431, gacU, DDB0190235, DDB_G0267768 -> Mixed, incl. Rho GTPase-activating protein 1-5, and Divergent CRAL/TRIO domain
DDB0185589, DDB0185494, gacU, DDB0190235, DDB_G0267768 -> Mixed, incl. Divergent CRAL/TRIO domain, and Actin cytoskeleton reorganization
noxC, poxA, ncfA, cybA, noxB, noxA -> NADPH oxidase complex, and Hydrogen peroxide
DDB_G0270778, DDB_G0278059, DDB0187674, DDB0186539, DDB0203681 -> Mixed, incl. Solute:proton symporter activity, and L-ascorbic acid binding
DDB0184064, DDB0188393, DDB_G0284019, DDB0206062, DDB_G0268260 -> AN1-like Zinc finger, and LMBR1-like membrane protein
dscD-1, dscE, DDB_G0292642, DDB0189210, DDB0188232, DDB0185556, DDB0185513, DDB0204647, DD7-1, DDB0167850 -> Coagulation factor 5/8 C-terminal domain, discoidin domain, and IBR domain
dscD-1, dscE, DDB0185556, DD7-1, DDB0167850 -> Coagulation factor 5/8 C-terminal domain, discoidin domain
DDB0192054, DDB0184406, DDB0187637, DDB0186518, DDB0205632, DDB0189520 -> Mixed, incl. Anoctamin, and Nuclear migration
ucpB, gol, ampA, gppA, DDB_G0293552, DDB0191783, DDB0191646, DDB0219729, DDB0219704, DDB0219645, DDB0185867, kifbp, DDB0218282, mcfJ, scai, DDB0203640, DDB0216932, DDB0201867, DDB0190137, DDB0189723, DDB_G0271982 -> Mostly uncharacterized, incl. Domain of unknown function DUF4211, and Multicellular organism development
DDB0191783, DDB0219729, DDB0219704, DDB0219645, DDB0185867, kifbp, DDB0203640, DDB0201867, DDB0190137, DDB0189723, DDB_G0271982 -> Mixed, incl. Domain of unknown function DUF4211, and Endonuclease/exonuclease/phosphatase superfamily
DDB0191783, DDB0219704, DDB0201867, DDB0190137, DDB0189723 -> Endonuclease/exonuclease/phosphatase superfamily, and Homeobox-like domain superfamily
ucpB, gol, ampA, gppA, DDB_G0293552, DDB0191646, DDB0218282, mcfJ, scai, DDB0216932 -> Mixed, incl. Multicellular organism development, and Beta-lactamase/transpeptidase-like
gol, ampA, gppA, scai, DDB0216932 -> Mixed, incl. Multicellular organism development, and Beta-lactamase/transpeptidase-like
DDB0189195, DDB0188912, DDB0187745, DDB0187271, DDB0206401, DDB0216561, DDB0168605 -> Mixed, incl. Protein prenyltransferase, alpha subunit, and Leucine-rich repeat, cysteine-containing subtype
DDB0184529, DDB_G0292106, DDB0189155, tmem167, DDB_G0288149, DDB0186829, DDB_G0284127, DDB0185316, bloc1s5, DDB0205179, bloc1s1, DDB0215311, DDB0218107, DDB0218106, bloc1s2, DDB0217783, DDB0216732, DDB0189792 -> BLOC complex, and BORC complex
DDB_G0292106, DDB0189155, DDB_G0288149, DDB0186829, DDB_G0284127, DDB0185316, bloc1s5, DDB0205179, bloc1s1, bloc1s2, DDB0216732, DDB0189792 -> BLOC complex, and BORC complex
DDB_G0288149, DDB0185316, bloc1s1, bloc1s2, DDB0216732 -> BORC complex
DDB_G0292106, DDB0189155, DDB0186829, bloc1s5, DDB0205179, DDB0189792 -> BLOC complex
DDB_G0274805, cad2, csbA, DDB0191620, DDB0189288, cad3, DDB0218549, cbpG, DDB0217740, csbC, DDB0190156 -> Mixed, incl. Ion channel regulatory protein UNC-93, and Membrane binding
DDB_G0274805, DDB0191620, DDB0189288, DDB0218549, DDB0217740 -> UNC93-like protein 3, plant, and Acetyltransferase (GNAT) domain
cad2, csbA, cad3, cbpG, csbC -> Membrane binding, and Cell-cell adhesion
DDB0218901, gnt14, gnt13, DDB0204204, gnt15, gnt12, DDB0167388 -> Glucuronosyltransferase activity, and piRNA metabolic process
vilC, DDB0192166, DDB0219835, DDB0231493, DDB0184498, DDB0183992, DDB_G0290647, DDB_G0289423, DDB0188100, DDB0187713, DDB0187709, DDB0187602, DDB0219233, DDB0220600, DDB0186559, DDB0204156, DDB0205862, DDB0204373, DDB0217679, DDB_G0271664, DDB0190866, DDB_G0268858, DDB0216539, DDB0167338, DDB_G0274481, DDB0167325 -> Mixed, incl. EXS family, and Ctr copper transporter
DDB0192166, DDB0231493, DDB0184498, DDB0183992, DDB0188100, DDB0187713, DDB0187709, DDB0219233, DDB0220600, DDB0186559, DDB0204156, DDB0205862, DDB0190866, DDB_G0268858, DDB0216539, DDB0167338 -> Mixed, incl. Ctr copper transporter, and PHP domain
DDB0192166, DDB0183992, DDB0188100, DDB0187709, DDB0220600, DDB0186559, DDB0204156, DDB0190866, DDB_G0268858, DDB0216539, DDB0167338 -> Mixed, incl. Ctr copper transporter, and PHP domain
DDB0186559, DDB0204156, DDB0190866, DDB_G0268858, DDB0216539, DDB0167338 -> Ctr copper transporter, and Rhomboid family
DDB0231493, DDB0184498, DDB0187713, DDB0219233, DDB0205862 -> Mixed, incl. Transmembrane protein 135, and Peptidase A22B, signal peptide peptidase
vilC, DDB0219835, DDB_G0290647, DDB_G0289423, DDB0187602, DDB0204373, DDB_G0271664, DDB_G0274481 -> EXS family, and Repeated motif present between transmembrane helices in cystinosin, yeast ERS1p, mannose-P-dolichol utilization defect 1, and other hypothetical proteins.
cofA, proA, racA, talB, ctnnA, VilD, DDB_G0271356, vasp, EnlA, paxB, proC, racJ -> Mixed, incl. Profilin, and Focal adhesion
DDB_G0285943, pspG, DDB0192178, DDB0183912, DDB0189301, adprh, tmem120, DDB_G0287365, DDB0187092, DDB_G0286487, DDB0215817, DDB0206467, DDB_G0279829, cln5lb, DDB0205798, DDB0204523, DDB_G0276293, DDB_G0275853, carmil -> Mixed, incl. Transmembrane protein GPR107/GPR108-like, and Regulation of actin cytoskeleton reorganization
DDB_G0285943, pspG, DDB0183912, DDB0189301, tmem120, DDB0187092, DDB_G0286487, DDB0215817, DDB0206467, DDB_G0279829, DDB0205798, DDB0204523, DDB_G0276293, carmil -> Mixed, incl. Transmembrane protein GPR107/GPR108-like, and AVL9/DENND6 domain
DDB_G0285943, tmem120, DDB0215817, DDB_G0279829, DDB0204523 -> Transmembrane protein GPR107/GPR108-like, and AVL9/DENND6 domain
pspG, DDB0189301, DDB0187092, DDB_G0286487, DDB0206467, DDB_G0276293, carmil -> Mixed, incl. Transmembrane protein GPR107/GPR108-like, and CARMIL, pleckstrin homology domain
cofA, proA, VilD, vasp, proC -> Profilin, and WH1 domain
DDB0192178, adprh, DDB_G0287365, cln5lb, DDB_G0275853 -> Mixed, incl. Peptide receptor activity, and ADP-ribosylglycohydrolase
DDB_G0290689, DDB0187173, DDB0186553, DDB0204089, DDB0217056, DDB0203675 -> Nudix hydrolase 6-like, and Pyridine-containing compound catabolic process
DDB0186649, DDB0186648, DDB0186647, DDB0186645, DDB0217577 -> FtsX-like permease family
talB, ctnnA, DDB_G0271356, paxB, racJ -> Focal adhesion, and I/LWEQ domain
DDB0205534, DDB0205531, DDB_G0276755, DDB0203833, DDB0201966, DDB_G0276051, DDB0169210, DDB_G0274535, DDB0168340, DDB0169302 -> Mixed, incl. Actin-crosslinking, and Extracellular matrix structural constituent
